Organism: Halomonas heilongjiangensis. Proteins placed by automatic annotation (unreviewed entries).

Sub-pathway: L-alanine and anthranilate from L-kynurenine
Step 1 of 1: kynureninase (EC 3.7.1.3). Genes: kynU (C1H66_06870, A0A2N7TPZ2)
  L-kynurenine + H2O = anthranilate + L-alanine + H(+) [RHEA:16813]
  3-hydroxy-L-kynurenine + H2O = 3-hydroxyanthranilate + L-alanine + H(+) [RHEA:25143]

Pathway: L-kynurenine degradation (amino-acid degradation) in Halomonas heilongjiangensis.
